MapMan bin: Cell wall organisation > pectin > homogalacturonan > biosynthesis > GAUT1:GAUT7 galacturonosyltransferase heterodimer
Species: Oropetium thomaeum
Database: MapMan bin assignment (PLAZA 5.0)
Identifier: 21.3.1.1.1
Parent bin: Cell wall organisation > pectin > homogalacturonan > biosynthesis
Child terms with annotated genes: Cell wall organisation > pectin > homogalacturonan > biosynthesis > GAUT1:GAUT7 galacturonosyltransferase heterodimer > component GAUT1 (2); Cell wall organisation > pectin > homogalacturonan > biosynthesis > GAUT1:GAUT7 galacturonosyltransferase heterodimer > component GAUT7 (4)

Cell wall organisation > pectin > homogalacturonan > biosynthesis > GAUT1:GAUT7 galacturonosyltransferase heterodimer > component GAUT1 (2):
Ot_Chr2_g06575, Ot_Chr4_g08158

Cell wall organisation > pectin > homogalacturonan > biosynthesis > GAUT1:GAUT7 galacturonosyltransferase heterodimer > component GAUT7 (4):
Ot_Chr4_g01220, Ot_Chr7_g10183, Ot_Chr2_g22100, Ot_Chr5_g03363
